Pathway: RNA polymerase - Macaca nemestrina (pig-tailed macaque)
KEGG pathway mni03020
Organism: Macaca nemestrina (pig-tailed macaque) (Eukaryotes > Animals > Mammals > Primates)
Derived from the reference map by orthology, which does not show that the pathway is active here.
Class: Genetic Information Processing > Transcription

Genes
  POLR1A (105465397): DNA-directed RNA polymerase I subunit RPA1 isoform X1 [K02999; EC 2.7.7.6]
  POLR1H (105498585): DNA-directed RNA polymerase I subunit RPA12 [K03000]
  POLR1B (105471793): DNA-directed RNA polymerase I subunit RPA2 [K03002; EC 2.7.7.6]
  POLR1F (105475654): DNA-directed RNA polymerase I subunit RPA43 [K03004]
  POLR1E (105477375): DNA-directed RNA polymerase I subunit RPA49 [K03005]
  POLR2A (105473570): LOW QUALITY PROTEIN: DNA-directed RNA polymerase II subunit RPB1 [K03006; EC 2.7.7.6]
  POLR2L (105494162): DNA-directed RNA polymerases I, II, and III subunit RPABC5 [K03007]
  POLR2K (105476059): DNA-directed RNA polymerases I, II, and III subunit RPABC4 [K03009]
  105477515: DNA-directed RNA polymerases I, II, and III subunit RPABC4 [K03009]
  POLR2B (105463567): DNA-directed RNA polymerase II subunit RPB2 [K03010; EC 2.7.7.6]
  POLR2C (105494023): DNA-directed RNA polymerase II subunit RPB3 [K03011]
  POLR2D (105492416): DNA-directed RNA polymerase II subunit RPB4 [K03012]
  POLR2E (105486320): DNA-directed RNA polymerases I, II, and III subunit RPABC1 isoform X1 [K03013]
  POLR2F (105464464): DNA-directed RNA polymerases I, II, and III subunit RPABC2 [K03014]
  POLR2G (105469463): DNA-directed RNA polymerase II subunit RPB7 isoform X1 [K03015]
  POLR2H (105480129): DNA-directed RNA polymerases I, II, and III subunit RPABC3 [K03016]
  POLR2I (105495483): DNA-directed RNA polymerase II subunit RPB9 [K03017]
  POLR3A (105466218): DNA-directed RNA polymerase III subunit RPC1 [K03018; EC 2.7.7.6]
  105466659: LOW QUALITY PROTEIN: DNA-directed RNA polymerase III subunit RPC10-like [K03019]
  POLR3K (105485935): DNA-directed RNA polymerase III subunit RPC10 [K03019]
  105490206: DNA-directed RNA polymerases I and III subunit RPAC2 [K03020]
  POLR3B (105497691): DNA-directed RNA polymerase III subunit RPC2 isoform X1 [K03021; EC 2.7.7.6]
  POLR3H (105464377): DNA-directed RNA polymerase III subunit RPC8 [K03022]
  POLR3C (105479034): DNA-directed RNA polymerase III subunit RPC3 [K03023]
  POLR3GL (105479045): DNA-directed RNA polymerase III subunit RPC7-like isoform X1 [K03024]
  POLR3G (105491937): DNA-directed RNA polymerase III subunit RPC7 isoform X1 [K03024]
  POLR3F (105486831): DNA-directed RNA polymerase III subunit RPC6 isoform X1 [K03025]
  POLR3D (105482083): DNA-directed RNA polymerase III subunit RPC4 [K03026]
  POLR1C (105489564): DNA-directed RNA polymerases I and III subunit RPAC1 [K03027]
  POLR3E (105485005): DNA-directed RNA polymerase III subunit RPC5 isoform X2 [K14721]
  POLR2M (105489676): DNA-directed RNA polymerase II subunit GRINL1A [K21987]
  CRCP (105466318): DNA-directed RNA polymerase III subunit RPC9 [K25304]
  POLR1G (105478546): DNA-directed RNA polymerase I subunit RPA34 [K25436]
